Organism: Cohaesibacter celericrescens. Proteins placed by automatic annotation (unreviewed entries).

Sub-pathway: pyridoxal 5'-phosphate from pyridoxine 5'-phosphate
Step 1 of 1: pyridoxal 5'-phosphate synthase (EC 1.4.3.5). Genes: pdxH (C0081_04810, A0A2N5XVC2)
  pyridoxine 5'-phosphate + O2 = pyridoxal 5'-phosphate + H2O2 [RHEA:15149]
  pyridoxamine 5'-phosphate + O2 + H2O = pyridoxal 5'-phosphate + H2O2 + NH4(+) [RHEA:15817]

Pathway: pyridoxal 5'-phosphate salvage (cofactor metabolism) in Cohaesibacter celericrescens.
